Organism: candidate division MSBL1 archaeon SCGC-AAA259M10. Proteins placed by automatic annotation (unreviewed entries).

Sub-pathway: L-tryptophan from chorismate
Step 1 of 5: anthranilate synthase (EC 4.1.3.27). Genes: AKJ40_01520 (A0A133V1N1)
  chorismate + L-glutamine = anthranilate + pyruvate + L-glutamate + H(+) [RHEA:21732]
Step 2 of 5: anthranilate phosphoribosyltransferase (EC 2.4.2.18). Genes: trpD (AKJ40_02630, A0A133UZR2)
  N-(5-phospho-beta-D-ribosyl)anthranilate + diphosphate = 5-phospho-alpha-D-ribose 1-diphosphate + anthranilate [RHEA:11768]
Step 3 of 5: phosphoribosylanthranilate isomerase (EC 5.3.1.24). Genes: trpF (AKJ40_02620, A0A133UZS3)
  N-(5-phospho-beta-D-ribosyl)anthranilate = 1-(2-carboxyphenylamino)-1-deoxy-D-ribulose 5-phosphate [RHEA:21540]
Step 4 of 5: indole-3-glycerol-phosphate synthase (EC 4.1.1.48). Genes: trpC (AKJ40_02625, A0A133UZT5)
  1-(2-carboxyphenylamino)-1-deoxy-D-ribulose 5-phosphate + H(+) = (1S,2R)-1-C-(indol-3-yl)glycerol 3-phosphate + CO2 + H2O [RHEA:23476]
Step 5 of 5: tryptophan synthase (EC 4.2.1.20). Genes: trpA (AKJ40_02610, A0A133UZS5), trpB (AKJ40_02615, A0A133UZS9)
  (1S,2R)-1-C-(indol-3-yl)glycerol 3-phosphate + L-serine = D-glyceraldehyde 3-phosphate + L-tryptophan + H2O [RHEA:10532]

Pathway: L-tryptophan biosynthesis (amino-acid biosynthesis) in candidate division MSBL1 archaeon SCGC-AAA259M10.
